Carbon fixation pathways in prokaryotes in Mycolicibacterium aubagnense
Subsystem of 319707.12 (emmamglass/ProbioticsAndWomensHealth), a genome-scale metabolic model of Mycolicibacterium aubagnense. It holds 4 reactions and 5 genes.
The model file names no subsystems; reactions are grouped by the subsystem or pathway that their identifiers have in BiGG, VMH, KEGG or MetaCyc, so a group may be only a fragment of its pathway.
The model names genes by KEGG entries, such as mmc:Mmcs_1977. These are probably homologs, not this organism's own genes.

reaction | equation | compartment | EC | gene rule | PMID
rxn16143_c: Mesaconyl-Coa C1,C4-Coa-Mutase | Mesaconyl-CoA <-> (E)-3-carboxybut-2-enoyl-CoA | cytosol | 2.8.3.-, 5.4.1.3 | mmc:Mmcs_1977 | -
rxn16142_c: (3S)-citramalyl-CoA hydro-lyase (mesaconyl-C4-CoA-forming) | (E)-3-carboxybut-2-enoyl-CoA + H2O <-> L-Citramalyl-CoA | cytosol | 4.2.1.153 | mdx:BTO20_25345 | -
rxn00286_c: Succinyl-Coa:Malate Coa-Transferase | Succinyl-CoA + L-Malate <-> Malyl-CoA + Succinate | cytosol | 2.8.3.-, 2.8.3.22 | app:CAP2UW1_2506 | -
rxn35427_c: Propanoyl-Coa:Nadp+ 2-Oxidoreductase, Nucleus | NADP + Propionyl-CoA <-> NADPH + H+ + Acrylyl-CoA | cytosol | 1.3.1.-, 1.3.1.84 | niy:FQ775_13560 or sur:STAUR_8160 | -